A KEGG organism pathway
Organism: Rhizobium tumorigenes (Prokaryotes > Bacteria > Alphaproteobacteria > Rhizobium)
The steps and any description are KEGG's general ones. This genome's genes are matched to them by orthology.

Reactions:
* Chorismate <=> Isochorismate (R01717, EC 5.4.4.2). Catalysed by isochorismate synthase: PR017_20115.
* 2,3-Dihydroxybenzoate => Enterochelin. 6 ATP + 3 2,3-Dihydroxybenzoate + 3 L-Serine <=> Enterochelin + 6 AMP + 6 Diphosphate (R07644, EC 6.3.2.14). Catalysed by enterobactin synthetase component D / holo-[acyl-carrier protein] synthase: PR017_20150; 2,3-dihydroxybenzoate---[aryl-carrier protein] ligase: PR017_20110.
* Isochorismate => Salicylate. Isochorismate <=> Salicylate + Pyruvate (R06602, EC 4.2.99.21). Catalysed by salicylate synthetase: PR017_20100.

Other genes on the map:
* /: holo-[acyl-carrier protein] synthase [EC:6.3.2.14 2.7.8.7]

This pathway is Biosynthesis of siderophore group nonribosomal peptides - Rhizobium tumorigenes.
KEGG pathway rtu01053
Class: Metabolism > Metabolism of terpenoids and polyketides
